One subsystem of Gut microbiome atlas model msp_1727, a genome-scale metabolic model of unclassified Alistipes (metagenomic species pangenome msp_1727): 7 reactions.
The model file names no subsystems; reactions are grouped by the subsystem or pathway that their identifiers have in BiGG, VMH, KEGG or MetaCyc, so a group may be only a fragment of its pathway.

1. Butanoyl-CoA:orthophosphate butanoyltransferase, EC 2.3.1.19
   Phosphate + H+ + Butyryl-CoA ⇌ CoA + Butanoylphosphate  (cytosol)

2. ATP:butyrate 1-phosphotransferase, EC 2.7.2.7
   ADP + Butanoylphosphate → ATP + H+ + Butyrate  (cytosol)

3. 4-Hydroxybutanoate:NAD+ oxidoreductase, EC 1.1.1.61
   NADH + H+ + 4-Oxobutanoate → NAD + 4-Hydroxybutanoate  (cytosol)

4. acetyl-CoA: 4-hydroxybutanoate CoA transferase, EC 2.8.3.-
   Acetyl-CoA + 4-Hydroxybutanoate ⇌ Acetate + 4-Hydroxybutyryl-CoA  (cytosol)

5. 4-hydroxybutyryl-CoA dehydratase, EC 4.2.1.120
   4-Hydroxybutyryl-CoA ⇌ H2O + 3-Butenoyl-CoA  (cytosol)

6. Vinylacetyl-CoA delta3-delta2-isomerase, EC 5.3.3.3
   3-Butenoyl-CoA ⇌ Crotonyl-CoA  (cytosol)

7. 3-Butyn-1-al:NAD+ oxidoreductase, EC 1.2.1.3
   H2O + NAD + 3-Butyn-1-al → NADH + 2 H+ + 3-Butynoate  (cytosol)

Subsystem: Butanoate metabolism